Pathway: Lysine degradation - Dolosigranulum savutiense
KEGG pathway dst00310
Organism: Dolosigranulum savutiense (Prokaryotes > Bacteria > Bacilli > Dolosigranulum)
Derived from the reference map by orthology, which does not show that the pathway is active here.
Only part of this genome's gene assignments is listed here.
Class: Metabolism > Amino acid metabolism

Reactions:
  Enzyme N6-(dihydrolipoyl)lysine => Enzyme N6-(lipoyl)lysine. Enzyme N6-(dihydrolipoyl)lysine + NAD+ <=> Enzyme N6-(lipoyl)lysine + NADH + H+ (R07618, EC 1.8.1.4). Catalysed by dihydrolipoyl dehydrogenase: lpdA (VUQ06_01485), lpdA (VUQ06_07150).
